EMBL GEMs Devosia enhydra ATCC 23634: TCA cycle
Organism: Devosia enhydra ATCC 23634
3 reactions and 5 genes.
The model file names no subsystems; reactions are grouped by the subsystem or pathway that their identifiers have in BiGG, VMH, KEGG or MetaCyc, so a group may be only a fragment of its pathway.

- ATP + Bicarbonate + Pyruvate → ADP + H+ + Oxaloacetate + Phosphate in the cytosol. Pyruvate carboxylase (EC 6.4.1.1), encoded by WP_072344142.1.
- NAD+ + Dihydrolipoamide → H+ + NADH + Lipoamide in the cytosol. Pyruvate dehydrogenase (dihydrolipoamide dehydrogenase) reversible (EC 1.8.1.4), encoded by WP_072339378.1 or WP_072343324.1 or WP_072345908.1.
- 2-Oxoglutarate + H+ + Lipoamide ⇌ CO2 + S Succinyldihydrolipoamide in the cytosol. Oxoglutarate dehydrogenase (lipoamide) (EC 1.2.4.2), encoded by WP_072343342.1.

Genes: WP_072343342.1, WP_072344142.1, WP_072339378.1, WP_072343324.1, WP_072345908.1